# ORUFI01G39110 targets

Organism: Oryza rufipogon
Source: PlantRegMap
Method: promoter scan with the factor's binding motif, no further support

Genes with the motif in their promoter (885):
ORUFI07G26420, ORUFI04G11040, ORUFI06G27430, EPlORUG00000003108, EPlORUG00000002850, EPlORUG00000000072, ORUFI03G43320, ORUFI05G11620, EPlORUG00000000033, ORUFI01G04520, ORUFI10G20950, ORUFI05G20860, ORUFI01G04310, ORUFI01G23300, ORUFI07G04750, EPlORUG00000001574, ORUFI12G21760, ORUFI01G30050, ORUFI12G10860, ORUFI06G03640, ORUFI02G24460, ORUFI11G10440, ORUFI03G03700, ORUFI12G04000, ORUFI11G04930,
ORUFI05G10250, EPlORUG00000000065, ORUFI01G18320, ORUFI06G27580, ORUFI11G14690, ORUFI07G13530, ORUFI09G04650, ORUFI12G18900, EPlORUG00000002861, EPlORUG00000002915, ORUFI05G13420, ORUFI07G22520, ORUFI09G17910, ORUFI10G05570, ORUFI01G32310, ORUFI07G19260, ORUFI08G12380, ORUFI10G08740, EPlORUG00000002953, ORUFI06G11680, ORUFI02G20530, ORUFI09G17680, ORUFI01G40280, ORUFI05G28360, ORUFI06G20790,
ORUFI01G43080, ORUFI07G09390, ORUFI02G06340, ORUFI11G17840, ORUFI06G24810, ORUFI10G13310, ORUFI06G12360, ORUFI02G23220, ORUFI02G36460, ORUFI01G19190, ORUFI05G17180, ORUFI04G12260, ORUFI07G14240, ORUFI01G37810, EPlORUG00000000798, ORUFI05G19170, ORUFI06G04080, ORUFI12G00100, ORUFI04G31270, ORUFI02G00590, ORUFI06G14510, ORUFI07G25180, EPlORUG00000003080, ORUFI12G17280, ORUFI08G06990,
ORUFI03G06840, EPlORUG00000001244, ORUFI08G03350, ORUFI02G07890, ORUFI02G17030, ORUFI04G00370, EPlORUG00000000902, ORUFI01G32260, ORUFI02G12810, ORUFI06G13500, ORUFI08G09960, ORUFI04G16370, ORUFI05G29470, ORUFI02G22850, ORUFI01G17410, ORUFI04G04460, EPlORUG00000003155, ORUFI08G05460, ORUFI12G21830, ORUFI06G17240, ORUFI09G05150, ORUFI08G04560, ORUFI06G13220, ORUFI03G30240, ORUFI01G09780,
EPlORUG00000001042, ORUFI07G16490, ORUFI02G29750, ORUFI01G47610, ORUFI07G07140, EPlORUG00000003181, ORUFI10G00050, ORUFI04G21040, ORUFI01G38110, ORUFI02G33270, ORUFI04G03250, ORUFI03G25040, ORUFI01G01140, ORUFI12G13200, ORUFI04G14950, ORUFI04G20670, ORUFI01G26110, EPlORUG00000000075, ORUFI04G18870, ORUFI10G16280, ORUFI02G18470, ORUFI01G03190, ORUFI02G05150, ORUFI03G27920, ORUFI05G19000,
ORUFI07G17890, ORUFI02G00670, ORUFI04G11210, ORUFI05G06640, ORUFI04G09730, ORUFI01G24890, ORUFI01G48200, ORUFI06G22960, ORUFI09G20190, ORUFI02G22360, EPlORUG00000003205, ORUFI12G10880, ORUFI08G16680, ORUFI05G26980, ORUFI01G46640, ORUFI09G11560, ORUFI05G17410, ORUFI09G05550, ORUFI05G24050, ORUFI04G10520, ORUFI02G33480, ORUFI07G15050, ORUFI08G02530, ORUFI04G23490, ORUFI05G08080,
EPlORUG00000003112, ORUFI03G38990, ORUFI10G18330, ORUFI11G19050, ORUFI06G18350, EPlORUG00000002878, ORUFI02G37870, ORUFI03G32780, ORUFI03G42740, ORUFI01G38570, ORUFI12G08160, ORUFI01G03680, ORUFI02G14000, ORUFI11G14330, ORUFI08G24240, ORUFI03G13130, ORUFI03G01060, ORUFI07G04200, ORUFI10G21040, ORUFI01G30550, ORUFI06G14380, ORUFI08G04830, ORUFI06G14890, ORUFI11G04010, ORUFI05G25260,
ORUFI12G01370, ORUFI07G05480, ORUFI11G23530, ORUFI07G20300, ORUFI04G09400, ORUFI02G03110, ORUFI08G03960, ORUFI06G24930, ORUFI03G18850, ORUFI11G20670, ORUFI02G31060, EPlORUG00000003192, EPlORUG00000003071, ORUFI03G06860, ORUFI08G14200, ORUFI04G09070, ORUFI04G07430, ORUFI10G14290, ORUFI11G07910, ORUFI01G24550, ORUFI10G15860, ORUFI10G10320, ORUFI03G31070, ORUFI02G05180, ORUFI02G00850,
EPlORUG00000001435, ORUFI04G27060, ORUFI08G14260, ORUFI02G30050, ORUFI04G02970, ORUFI12G14030, ORUFI12G17980, ORUFI01G11340, ORUFI03G33940, ORUFI01G21060, ORUFI06G29450, ORUFI09G17130, ORUFI08G01660, ORUFI11G11970, ORUFI09G20630, EPlORUG00000000374, ORUFI01G37480, ORUFI03G23140, ORUFI01G42360, ORUFI02G06590, ORUFI11G01450, ORUFI06G05130, ORUFI03G36150, ORUFI08G02330, ORUFI08G01500,
ORUFI08G01800, ORUFI10G06500, ORUFI04G18370, ORUFI03G29820, ORUFI07G26730, ORUFI05G15650, ORUFI04G25240, ORUFI08G06660, ORUFI12G13750, ORUFI01G06890, ORUFI02G18100, ORUFI07G21520, ORUFI03G22080, ORUFI12G19680, ORUFI08G11500, ORUFI08G04040, ORUFI04G25090, ORUFI05G05030, ORUFI04G29370, ORUFI09G11800, ORUFI06G19560, ORUFI02G09350, ORUFI05G02300, ORUFI05G16190, ORUFI08G11120,
ORUFI05G00650, ORUFI09G17970, ORUFI08G24470, ORUFI07G03920, ORUFI07G23590, ORUFI01G13940, EPlORUG00000000949, ORUFI04G20650, ORUFI03G38430, ORUFI03G17290, ORUFI09G10270, ORUFI04G03400, ORUFI04G29550, ORUFI05G11770, ORUFI04G29530, ORUFI08G16920, ORUFI01G34190, ORUFI01G45890, ORUFI02G11780, ORUFI07G13400, ORUFI07G11870, ORUFI11G03630, ORUFI05G25540, ORUFI11G14490, ORUFI04G03690,
ORUFI07G17320, ORUFI11G04740, ORUFI03G03160, ORUFI05G15740, ORUFI03G18010, ORUFI12G06150, ORUFI08G17040, ORUFI04G26270, ORUFI07G18450, ORUFI01G48040, ORUFI07G13050, ORUFI04G01160, ORUFI03G07490, ORUFI11G18620, ORUFI03G32050, ORUFI03G30960, ORUFI03G42470, ORUFI04G23730, ORUFI06G25550, ORUFI01G14080, ORUFI10G20390, ORUFI03G20330, ORUFI12G21350, ORUFI03G26180, ORUFI12G06040,
ORUFI11G09740, ORUFI02G23700, ORUFI12G19000, ORUFI05G09060, ORUFI06G28750, EPlORUG00000001919, ORUFI05G23560, ORUFI05G02890, ORUFI04G22270, ORUFI04G21440, EPlORUG00000000602, EPlORUG00000001103, ORUFI11G08340, ORUFI07G14130, ORUFI02G17480, EPlORUG00000000083, ORUFI04G01300, ORUFI10G12710, ORUFI06G10920, ORUFI04G14740, ORUFI10G05780, ORUFI08G18200, ORUFI10G03230, ORUFI04G07450, ORUFI08G03060,
ORUFI01G38880, ORUFI03G21600, ORUFI05G29200, ORUFI04G03410, ORUFI01G44920, ORUFI03G31300, ORUFI04G03900, ORUFI11G14540, ORUFI09G03980, ORUFI07G28170, ORUFI04G22450, ORUFI07G28330, ORUFI12G14410, ORUFI06G18670, ORUFI01G18850, ORUFI04G27070, ORUFI01G09410, ORUFI07G01190, ORUFI01G17490, ORUFI05G22990, ORUFI01G38280, ORUFI03G25760, ORUFI11G15430, ORUFI09G11600, ORUFI05G00880,
ORUFI03G05450, ORUFI06G02020, ORUFI10G19260, ORUFI02G03030, ORUFI03G06220, ORUFI10G19760, ORUFI09G15780, ORUFI06G04050, ORUFI06G01870, ORUFI04G04760, ORUFI10G08980, ORUFI11G05240, ORUFI03G39650, EPlORUG00000003167, ORUFI05G29280, ORUFI01G48080, ORUFI08G11870, EPlORUG00000003008, ORUFI03G20320, EPlORUG00000000837, ORUFI10G00580, ORUFI02G13280, ORUFI03G38440, ORUFI07G23810, ORUFI04G12080,
ORUFI12G15540, ORUFI05G05470, ORUFI12G08710, ORUFI10G12340, EPlORUG00000003139, ORUFI05G04690, ORUFI02G28300, ORUFI07G25300, ORUFI01G17310, ORUFI11G04400, ORUFI03G27650, ORUFI01G45260, ORUFI02G04390, ORUFI06G02390, ORUFI01G47460, ORUFI06G14020, ORUFI11G16200, ORUFI12G00780, ORUFI02G39420, ORUFI11G20980, ORUFI09G18610, ORUFI01G41980, ORUFI10G13330, ORUFI05G16700, ORUFI12G05320,
ORUFI12G21030, ORUFI03G18410, ORUFI04G03180, ORUFI12G04910, ORUFI07G03490, ORUFI06G05250, EPlORUG00000002599, ORUFI12G18220, ORUFI08G11940, ORUFI02G29150, ORUFI06G05320, ORUFI10G00020, ORUFI11G02950, ORUFI12G06920, ORUFI05G15790, ORUFI08G08400, ORUFI08G01150, ORUFI01G14670, ORUFI04G10250, ORUFI03G21630, ORUFI01G24160, ORUFI07G25690, ORUFI08G08820, ORUFI11G00980, ORUFI12G03340,
ORUFI08G23310, ORUFI04G04280, ORUFI01G23740, EPlORUG00000000823, ORUFI04G06200, ORUFI03G00490, ORUFI08G25200, ORUFI06G11990, EPlORUG00000000815, ORUFI10G17730, ORUFI05G22630, ORUFI01G05250, ORUFI11G24140, ORUFI02G11280, ORUFI03G27010, ORUFI11G03080, ORUFI03G43440, EPlORUG00000001851, ORUFI05G15890, ORUFI02G12360, ORUFI12G04850, ORUFI04G17620, ORUFI01G12700, EPlORUG00000000935, ORUFI04G07400,
ORUFI04G20660, ORUFI12G01880, ORUFI03G15150, ORUFI12G22480, ORUFI09G06860, ORUFI03G08770, ORUFI03G26300, ORUFI02G39730, ORUFI02G08280, ORUFI09G21090, ORUFI01G11840, ORUFI06G23530, ORUFI06G18130, ORUFI01G12890, ORUFI08G09470, EPlORUG00000000060, ORUFI12G05340, ORUFI12G19600, ORUFI04G27010, ORUFI11G03580, ORUFI02G22640, ORUFI12G01510, ORUFI01G16510, ORUFI08G05620, ORUFI07G05610,
ORUFI05G07240, ORUFI11G01930, ORUFI06G25680, ORUFI02G19910, ORUFI07G18670, EPlORUG00000002390, ORUFI12G17570, ORUFI01G33420, ORUFI02G36300, ORUFI04G12350, EPlORUG00000001886, ORUFI05G15240, ORUFI05G07760, ORUFI07G21630, ORUFI07G20720, ORUFI12G08550, EPlORUG00000001088, ORUFI11G06630, ORUFI10G20780, ORUFI03G28560, ORUFI09G17470, ORUFI02G23330, ORUFI09G05820, ORUFI08G05990, ORUFI02G04590,
ORUFI11G12460, ORUFI01G02530, ORUFI07G07150, ORUFI03G20830, ORUFI11G02660, ORUFI06G25780, ORUFI11G08690, ORUFI03G40640, ORUFI02G34100, ORUFI06G01860, ORUFI09G11130, ORUFI12G08030, ORUFI10G17810, ORUFI10G19750, ORUFI02G13380, ORUFI11G04330, EPlORUG00000001777, ORUFI10G03280, EPlORUG00000001856, ORUFI08G09650, ORUFI10G21030, ORUFI06G04270, ORUFI07G10730, ORUFI09G06060, ORUFI01G22570,
ORUFI01G43640, ORUFI02G39780, ORUFI08G03750, ORUFI07G02110, ORUFI12G02900, ORUFI01G47550, ORUFI12G14140, EPlORUG00000001013, ORUFI07G02990, ORUFI07G06340, EPlORUG00000000677, ORUFI12G01090, ORUFI06G02300, ORUFI10G06430, ORUFI11G22080, ORUFI11G09490, ORUFI06G00990, ORUFI12G14430, ORUFI11G06900, ORUFI04G05540, ORUFI12G12690, ORUFI02G26260, ORUFI02G29640, ORUFI02G21800, ORUFI07G27720,
ORUFI03G07010, ORUFI06G04690, ORUFI05G24630, ORUFI04G19870, EPlORUG00000001094, ORUFI12G06780, ORUFI06G24890, ORUFI08G00090, ORUFI02G38620, ORUFI01G24170, ORUFI12G04930, ORUFI05G04550, ORUFI04G19630, ORUFI01G41120, ORUFI04G12010, ORUFI11G23830, ORUFI07G04950, ORUFI09G21800, ORUFI02G34660, ORUFI12G04110, ORUFI03G07200, ORUFI03G27290, ORUFI08G25320, ORUFI09G17630, ORUFI01G27410,
ORUFI05G09740, ORUFI12G22320, ORUFI07G27420, ORUFI06G24840, ORUFI06G04810, EPlORUG00000001276, ORUFI02G28410, ORUFI02G16450, ORUFI12G17410, ORUFI10G13880, ORUFI11G09620, ORUFI06G12190, ORUFI05G05450, ORUFI09G11120, ORUFI03G07600, ORUFI11G23430, ORUFI12G13440, ORUFI11G01460, ORUFI05G12400, ORUFI11G21020, ORUFI12G04150, ORUFI02G39610, EPlORUG00000002752, ORUFI11G20800, ORUFI11G01480,
ORUFI08G06970, ORUFI03G35600, ORUFI05G29900, ORUFI03G38130, ORUFI03G02150, ORUFI12G07960, ORUFI06G05200, ORUFI03G01370, ORUFI06G27700, ORUFI03G34340, ORUFI07G03430, EPlORUG00000002808, ORUFI01G47740, ORUFI08G13020, ORUFI11G04380, ORUFI02G01690, ORUFI01G25810, EPlORUG00000002356, ORUFI03G16250, ORUFI10G20750, ORUFI12G06140, ORUFI01G25290, ORUFI05G20510, ORUFI10G18030, ORUFI01G15700,
ORUFI04G05310, ORUFI03G38610, ORUFI05G17930, ORUFI07G04480, ORUFI12G08280, ORUFI05G15510, ORUFI03G20730, ORUFI09G09120, ORUFI06G29140, ORUFI07G18910, ORUFI08G14590, ORUFI02G24960, ORUFI12G10450, ORUFI11G03530, ORUFI05G00850, ORUFI02G04850, ORUFI03G28410, ORUFI04G16820, ORUFI05G29270, ORUFI04G29900, ORUFI02G30540, ORUFI05G14580, ORUFI01G11020, ORUFI09G07930, ORUFI02G11960,
ORUFI05G14470, ORUFI02G24190, ORUFI01G29910, ORUFI05G00090, ORUFI03G08570, ORUFI11G07370, ORUFI11G12050, EPlORUG00000002670, ORUFI05G00760, ORUFI06G16270, ORUFI02G09480, ORUFI07G11060, ORUFI09G05970, ORUFI06G23970, ORUFI02G05120, ORUFI08G23300, ORUFI07G17900, ORUFI12G02620, ORUFI11G12950, ORUFI03G35590, ORUFI07G24800, ORUFI01G35710, ORUFI08G16610, ORUFI02G23420, ORUFI06G15070,
ORUFI06G03170, ORUFI10G12350, ORUFI12G09030, ORUFI01G46090, ORUFI09G18910, ORUFI12G08560, ORUFI03G39610, ORUFI08G15270, ORUFI08G02590, ORUFI03G18080, ORUFI01G21440, ORUFI08G04760, ORUFI01G11910, ORUFI05G00860, ORUFI08G06490, ORUFI11G02570, ORUFI07G10100, ORUFI04G00760, ORUFI08G01580, ORUFI07G18320, ORUFI03G30230, ORUFI02G30100, ORUFI04G00270, ORUFI12G01570, EPlORUG00000000486,
ORUFI05G02620, ORUFI09G01100, ORUFI08G13950, ORUFI11G10860, ORUFI09G12570, ORUFI04G08550, ORUFI06G18680, ORUFI12G19750, ORUFI07G04810, ORUFI03G08470, ORUFI11G09200, ORUFI05G02750, ORUFI01G30330, ORUFI02G06580, ORUFI06G21580, EPlORUG00000003003, ORUFI06G27440, ORUFI01G08720, ORUFI02G23440, ORUFI11G01790, ORUFI06G30120, ORUFI07G08180, ORUFI09G16050, ORUFI05G15450, ORUFI04G26780,
EPlORUG00000000094, ORUFI11G19900, ORUFI03G07710, ORUFI12G17660, ORUFI05G18510, ORUFI06G13370, EPlORUG00000002782, ORUFI09G19670, ORUFI01G14480, ORUFI09G19500, ORUFI05G14450, ORUFI05G00660, ORUFI06G25860, ORUFI08G02870, ORUFI03G08760, ORUFI12G05310, ORUFI06G12620, ORUFI03G01140, ORUFI01G36850, ORUFI03G25970, ORUFI03G29270, ORUFI09G06170, ORUFI03G37420, ORUFI02G11810, ORUFI08G16140,
ORUFI12G15990, ORUFI01G41580, ORUFI08G10230, ORUFI12G00560, ORUFI02G29980, ORUFI01G10550, ORUFI08G04160, ORUFI07G04830, ORUFI10G01100, ORUFI11G19200, ORUFI05G10540, ORUFI03G41770, EPlORUG00000000601, ORUFI09G16120, ORUFI05G25490, ORUFI01G39190, ORUFI07G24490, ORUFI07G22620, ORUFI04G18580, ORUFI07G18280, ORUFI02G23000, ORUFI05G08940, ORUFI08G06700, ORUFI10G09110, ORUFI06G22670,
ORUFI03G27500, ORUFI04G14230, ORUFI08G08750, ORUFI01G36790, ORUFI02G04140, ORUFI11G17250, ORUFI03G31410, ORUFI03G36160, ORUFI03G02040, ORUFI05G15570, ORUFI03G15480, ORUFI03G39570, ORUFI06G03460, ORUFI10G10110, ORUFI06G12970, ORUFI06G08650, ORUFI01G23590, ORUFI07G07220, ORUFI10G00200, ORUFI06G17360, ORUFI09G11570, ORUFI02G14080, ORUFI06G28340, ORUFI01G44240, ORUFI07G14120,
ORUFI02G08370, EPlORUG00000000179, ORUFI12G13770, ORUFI01G49220, ORUFI10G02590, ORUFI01G15250, ORUFI11G17560, ORUFI01G06040, ORUFI02G39620, ORUFI07G20040, ORUFI05G10320, ORUFI03G12410, ORUFI12G06160, ORUFI02G09700, ORUFI07G20560, ORUFI12G14150, ORUFI01G21830, ORUFI03G33400, ORUFI09G12030, ORUFI08G03860, ORUFI08G03840, ORUFI10G00260, ORUFI05G29300, ORUFI10G18520, ORUFI07G08320,
ORUFI01G25280, ORUFI01G05670, ORUFI05G20470, ORUFI10G11610, ORUFI03G38980, ORUFI01G07870, EPlORUG00000001807, ORUFI01G26270, ORUFI12G18990, ORUFI05G04260, ORUFI11G14670, ORUFI04G12190, ORUFI05G13240, ORUFI04G19370, ORUFI09G11480, ORUFI06G05210, ORUFI05G05060, ORUFI02G23280, ORUFI03G28450, ORUFI06G07390, EPlORUG00000001566, ORUFI03G15990, ORUFI03G18790, EPlORUG00000000092, ORUFI03G09430,
ORUFI12G16020, ORUFI02G22150, ORUFI03G31330, ORUFI06G11960, ORUFI02G09190, ORUFI10G20070, ORUFI12G14460, ORUFI02G05870, EPlORUG00000001609, ORUFI01G24320, ORUFI09G15300, ORUFI08G07530, ORUFI03G43070, ORUFI06G18390, ORUFI10G13570, ORUFI09G10390, ORUFI12G05100, ORUFI10G19160, ORUFI03G42340, ORUFI02G09180, ORUFI11G07930, ORUFI01G00080, ORUFI02G04530, ORUFI05G01650, ORUFI08G09320,
ORUFI03G34980, ORUFI03G18570, ORUFI07G24620, ORUFI03G35170, ORUFI03G39070, ORUFI05G05150, ORUFI07G22130, ORUFI02G35890, ORUFI01G48310, ORUFI02G35190
